A KEGG organism pathway
Organism: Corynebacterium urogenitale (Prokaryotes > Bacteria > Actinomycetota > Corynebacterium)
Genes are placed on KEGG's reference pathway by orthology. The organism may not use every step.

Reaction sequence 1 (genes listed for only part of it)
Step 1: Chorismate <=> Isochorismate (R01717, EC 5.4.4.2). Catalysed by isochorismate synthase: dhbC (CUROG_06400).
Step 2: Isochorismate => 2-Succinyl-5-enolpyruvyl-6-hydroxy-3-cyclohexene-1-carboxylate. Isochorismate + 2-Oxoglutarate <=> 2-Succinyl-5-enolpyruvyl-6-hydroxy-3-cyclohexene-1-carboxylate + CO2 (R08165, EC 2.2.1.9). Catalysed by 2-succinyl-5-enolpyruvyl-6-hydroxy-3-cyclohexene-1-carboxylate synthase: menD (CUROG_09070).
Step 3: 2-Succinyl-5-enolpyruvyl-6-hydroxy-3-cyclohexene-1-carboxylate => (1R,6R)-6-Hydroxy-2-succinylcyclohexa-2,4-diene-1-carboxylate. Reaction R08166. No gene is listed for this step.
Step 4: (1R,6R)-6-Hydroxy-2-succinylcyclohexa-2,4-diene-1-carboxylate => 2-Succinylbenzoate. 2-Succinylbenzoate + H2O <=> (1R,6R)-6-Hydroxy-2-succinylcyclohexa-2,4-diene-1-carboxylate (R04031, EC 4.2.1.113). Catalysed by o-succinylbenzoate synthase: tcbD (CUROG_09080).
Step 5: 2-Succinylbenzoate => 2-Succinylbenzoyl-CoA. ATP + 2-Succinylbenzoate + CoA <=> AMP + Diphosphate + 2-Succinylbenzoyl-CoA (R04030, EC 6.2.1.26). Catalysed by o-succinylbenzoate---CoA ligase: menE (CUROG_09095).
Step 6: 2-Succinylbenzoyl-CoA <=> 1,4-Dihydroxy-2-naphthoyl-CoA. 2-Succinylbenzoyl-CoA <=> 1,4-Dihydroxy-2-naphthoyl-CoA + H2O (R07263, EC 4.1.3.36). Catalysed by naphthoate synthase: menB (CUROG_09085).
Step 7: 1,4-Dihydroxy-2-naphthoyl-CoA => 1,4-Dihydroxy-2-naphthoate. 1,4-Dihydroxy-2-naphthoyl-CoA + H2O <=> 1,4-Dihydroxy-2-naphthoate + CoA (R07262, EC 3.1.2.28). Catalysed by 1,4-dihydroxy-2-naphthoyl-CoA hydrolase: CUROG_04670.
Step 8: 1,4-Dihydroxy-2-naphthoate + all-trans-Polyprenyl diphosphate => Demethylmenaquinol. all-trans-Polyprenyl diphosphate + 1,4-Dihydroxy-2-naphthoate <=> Demethylmenaquinol + Diphosphate + CO2 (R10757, EC 2.5.1.74). Catalysed by 1,4-dihydroxy-2-naphthoate polyprenyltransferase: menA (CUROG_09100).
Step 9: Demethylmenaquinol => Menaquinol. Demethylmenaquinol + S-Adenosyl-L-methionine <=> Menaquinol + S-Adenosyl-L-homocysteine (R09736, EC 2.1.1.163). Catalysed by demethylmenaquinone methyltransferase / 2-methoxy-6-polyprenyl-1,4-benzoquinol methylase: ubiE3 (CUROG_09055).

Further reactions
2-Methoxy-6-all-trans-polyprenyl-1,4-benzoquinol => 5-Methoxy-2-methyl-3-(all-trans-polyprenyl)benzene-1,4-diol. S-Adenosyl-L-methionine + 2-Methoxy-6-all-trans-polyprenyl-1,4-benzoquinol <=> S-Adenosyl-L-homocysteine + 5-Methoxy-2-methyl-3-(all-trans-polyprenyl)benzene-1,4-diol (R09737, EC 2.1.1.201). Catalysed by demethylmenaquinone methyltransferase / 2-methoxy-6-polyprenyl-1,4-benzoquinol methylase: ubiE3.
2-Polyprenyl-6-methoxy-1,4-benzoquinone + S-Adenosyl-L-methionine <=> 2-Polyprenyl-3-methyl-6-methoxy-1,4-benzoquinone + S-Adenosyl-L-homocysteine (R08774). Catalysed by demethylmenaquinone methyltransferase / 2-methoxy-6-polyprenyl-1,4-benzoquinol methylase: ubiE3.

The pathway described above: Ubiquinone and other terpenoid-quinone biosynthesis - Corynebacterium urogenitale
KEGG pathway cuo00130
Class: Metabolism > Metabolism of cofactors and vitamins
